L-tryptophan biosynthesis in Sphingomonas aerolata

Class: Amino-acid biosynthesis. Proteins placed by automatic annotation (unreviewed entries).

Sub-pathway: L-tryptophan from chorismate
Step 1 of 5: anthranilate synthase (EC 4.1.3.27). Genes: trpE (C8J24_2628, A0A2T4YLZ2)
  chorismate + L-glutamine = anthranilate + pyruvate + L-glutamate + H(+) [RHEA:21732]
Step 2 of 5: anthranilate phosphoribosyltransferase (EC 2.4.2.18). Genes: trpD (C8J24_2625, A0A2T4YLY2)
  N-(5-phospho-beta-D-ribosyl)anthranilate + diphosphate = 5-phospho-alpha-D-ribose 1-diphosphate + anthranilate [RHEA:11768]
Step 3 of 5: phosphoribosylanthranilate isomerase (EC 5.3.1.24). Genes: trpF (C8J24_2415, A0A2T4YRM6)
  N-(5-phospho-beta-D-ribosyl)anthranilate = 1-(2-carboxyphenylamino)-1-deoxy-D-ribulose 5-phosphate [RHEA:21540]
Step 4 of 5: indole-3-glycerol-phosphate synthase (EC 4.1.1.48). Genes: trpC (C8J24_2624, A0A2T4YLY1)
  1-(2-carboxyphenylamino)-1-deoxy-D-ribulose 5-phosphate + H(+) = (1S,2R)-1-C-(indol-3-yl)glycerol 3-phosphate + CO2 + H2O [RHEA:23476]
Step 5 of 5: tryptophan synthase (EC 4.2.1.20). Genes: trpA (C8J24_2413, A0A2T4YRM3), trpB (C8J24_2414, A0A2T4YRN0)
  (1S,2R)-1-C-(indol-3-yl)glycerol 3-phosphate + L-serine = D-glyceraldehyde 3-phosphate + L-tryptophan + H2O [RHEA:10532]
